One subsystem of EMBL GEMs Chlorobaculum limnaeum DSM 1677, a genome-scale metabolic model of Chlorobaculum limnaeum DSM 1677: 108 reactions and 39 genes.
The model file names no subsystems; reactions are grouped by the subsystem or pathway that their identifiers have in BiGG, VMH, KEGG or MetaCyc, so a group may be only a fragment of its pathway.

1. 3-oxoacyl-[acyl-carrier-protein] reductase (n-C4:0), EC 1.1.1.100
   Acetoacetyl-ACP + H+ + NADPH <-> (3R)-3-Hydroxyacyl-[acyl-carrier protein] + NADP+  (cytosol)
   Genes: WP_069808469.1 or WP_069809180.1 or WP_069810917.1 or WP_069811668.1

2. 3-hydroxyacyl-[acyl-carrier-protein] dehydratase (n-C4:0), EC 4.2.1.58
   (3R)-3-Hydroxyacyl-[acyl-carrier protein] -> But-2-enoyl-[acyl-carrier protein] + H2O  (cytosol)
   Genes: WP_069811336.1

3. Enoyl-[acyl-carrier-protein] reductase (NADH) (n-C4:0), EC 2.3.1.-
   But-2-enoyl-[acyl-carrier protein] + H+ + NADH -> Butyryl-ACP (n-C4:0ACP) + NAD+  (cytosol)
   Genes: WP_069808700.1

4. 3-oxoacyl-[acyl-carrier-protein] synthase (n-C6:0), EC 2.3.1.86
   Butyryl-ACP (n-C4:0ACP) + H+ + Malonyl-[acyl-carrier protein] -> 3-Oxohexanoyl-[acyl-carrier protein] + Acyl carrier protein + CO2  (cytosol)
   Genes: WP_069810946.1 or WP_069811666.1

5. 3-oxoacyl-[acyl-carrier-protein] reductase (n-C6:0), EC 2.3.1.86
   3-Oxohexanoyl-[acyl-carrier protein] + H+ + NADPH <-> (R)-3-Hydroxyhexanoyl-[acyl-carrier protein] + NADP+  (cytosol)
   Genes: WP_069808469.1 or WP_069809180.1 or WP_069810917.1 or WP_069811668.1

6. 3-hydroxyacyl-[acyl-carrier-protein] dehydratase (n-C6:0), EC 4.2.1.59
   (R)-3-Hydroxyhexanoyl-[acyl-carrier protein] -> H2O + Trans-Hex-2-enoyl-[acyl-carrier protein]  (cytosol)
   Genes: WP_069811336.1

7. Enoyl-[acyl-carrier-protein] reductase (NADH) (n-C6:0), EC 2.3.1.-
   H+ + NADH + Trans-Hex-2-enoyl-[acyl-carrier protein] -> Hexanoyl-ACP (n-C6:0ACP) + NAD+  (cytosol)
   Genes: WP_069808700.1

8. 3-oxoacyl-[acyl-carrier-protein] synthase (n-C8:0), EC 2.3.1.86
   H+ + Hexanoyl-ACP (n-C6:0ACP) + Malonyl-[acyl-carrier protein] -> 3-Oxooctanoyl-[acyl-carrier protein] + Acyl carrier protein + CO2  (cytosol)
   Genes: WP_069810946.1 or WP_069811666.1

9. 3-oxoacyl-[acyl-carrier-protein] reductase (n-C8:0), EC 2.3.1.86
   3-Oxooctanoyl-[acyl-carrier protein] + H+ + NADPH <-> (R)-3-Hydroxyoctanoyl-[acyl-carrier protein] + NADP+  (cytosol)
   Genes: WP_069808469.1 or WP_069809180.1 or WP_069810917.1 or WP_069811668.1

10. 3-hydroxyacyl-[acyl-carrier-protein] dehydratase (n-C8:0), EC 4.2.1.59
   (R)-3-Hydroxyoctanoyl-[acyl-carrier protein] -> H2O + Trans-Oct-2-enoyl-[acyl-carrier protein]  (cytosol)
   Genes: WP_069811336.1

11. Enoyl-[acyl-carrier-protein] reductase (NADH) (n-C8:0), EC 2.3.1.-
   H+ + NADH + Trans-Oct-2-enoyl-[acyl-carrier protein] -> NAD+ + Octanoyl-ACP (n-C8:0ACP)  (cytosol)
   Genes: WP_069808700.1

12. 3-oxoacyl-[acyl-carrier-protein] synthase (n-C10:0), EC 2.3.1.86
   H+ + Malonyl-[acyl-carrier protein] + Octanoyl-ACP (n-C8:0ACP) -> 3-Oxodecanoyl-[acyl-carrier protein] + Acyl carrier protein + CO2  (cytosol)
   Genes: WP_069810946.1 or WP_069811666.1

13. 3-oxoacyl-[acyl-carrier-protein] reductase (n-C10:0), EC 2.3.1.86
   3-Oxodecanoyl-[acyl-carrier protein] + H+ + NADPH <-> (R)-3-Hydroxydecanoyl-[acyl-carrier protein] + NADP+  (cytosol)
   Genes: WP_069808469.1 or WP_069809180.1 or WP_069810917.1 or WP_069811668.1

14. 3-hydroxyacyl-[acyl-carrier-protein] dehydratase (n-C10:0), EC 4.2.1.59
   (R)-3-Hydroxydecanoyl-[acyl-carrier protein] -> H2O + Trans-Dec-2-enoyl-[acyl-carrier protein]  (cytosol)
   Genes: WP_069811336.1

15. Enoyl-[acyl-carrier-protein] reductase (NADH) (n-C10:0), EC 2.3.1.-
   H+ + NADH + Trans-Dec-2-enoyl-[acyl-carrier protein] -> Decanoyl-ACP (n-C10:0ACP) + NAD+  (cytosol)
   Genes: WP_069808700.1

16. 3-oxoacyl-[acyl-carrier-protein] synthase (n-C12:0), EC 2.3.1.86
   Decanoyl-ACP (n-C10:0ACP) + H+ + Malonyl-[acyl-carrier protein] -> 3-Oxododecanoyl-[acyl-carrier protein] + Acyl carrier protein + CO2  (cytosol)
   Genes: WP_069810946.1 or WP_069811666.1

17. 3-oxoacyl-[acyl-carrier-protein] reductase (n-C12:0), EC 2.3.1.86
   3-Oxododecanoyl-[acyl-carrier protein] + H+ + NADPH <-> (R)-3-Hydroxydodecanoyl-[acyl-carrier protein] + NADP+  (cytosol)
   Genes: WP_069808469.1 or WP_069809180.1 or WP_069810917.1 or WP_069811668.1

18. 3-hydroxyacyl-[acyl-carrier-protein] dehydratase (n-C12:0), EC 4.2.1.59
   (R)-3-Hydroxydodecanoyl-[acyl-carrier protein] -> H2O + Trans-Dodec-2-enoyl-[acyl-carrier protein]  (cytosol)
   Genes: WP_069811336.1

19. Enoyl-[acyl-carrier-protein] reductase (NADH) (n-C12:0), EC 2.3.1.-
   H+ + NADH + Trans-Dodec-2-enoyl-[acyl-carrier protein] -> Dodecanoyl-ACP (n-C12:0ACP) + NAD+  (cytosol)
   Genes: WP_069808700.1

20. 3-oxoacyl-[acyl-carrier-protein] synthase (n-C14:0), EC 2.3.1.86
   Dodecanoyl-ACP (n-C12:0ACP) + H+ + Malonyl-[acyl-carrier protein] -> 3-Oxotetradecanoyl-[acyl-carrier protein] + Acyl carrier protein + CO2  (cytosol)
   Genes: WP_069810946.1 or WP_069811666.1

21. 3-oxoacyl-[acyl-carrier-protein] reductase (n-C14:0), EC 2.3.1.86
   3-Oxotetradecanoyl-[acyl-carrier protein] + H+ + NADPH <-> (R)-3-Hydroxytetradecanoyl-[acyl-carrier protein] + NADP+  (cytosol)
   Genes: WP_069808469.1 or WP_069809180.1 or WP_069810917.1 or WP_069811668.1

22. 3-hydroxyacyl-[acyl-carrier-protein] dehydratase (n-C14:0), EC 4.2.1.59
   (R)-3-Hydroxytetradecanoyl-[acyl-carrier protein] -> H2O + Trans-Tetradec-2-enoyl-[acyl-carrier protein]  (cytosol)
   Genes: WP_069811336.1

23. Enoyl-[acyl-carrier-protein] reductase (NADH) (n-C14:0), EC 2.3.1.-
   H+ + NADH + Trans-Tetradec-2-enoyl-[acyl-carrier protein] -> Myristoyl-ACP (n-C14:0ACP) + NAD+  (cytosol)
   Genes: WP_069808700.1

24. 3-oxoacyl-[acyl-carrier-protein] synthase (n-C16:0), EC 2.3.1.86
   H+ + Malonyl-[acyl-carrier protein] + Myristoyl-ACP (n-C14:0ACP) -> 3-Oxohexadecanoyl-[acyl-carrier protein] + Acyl carrier protein + CO2  (cytosol)
   Genes: WP_069810946.1 or WP_069811666.1

25. 3-oxoacyl-[acyl-carrier-protein] reductase (n-C16:0), EC 2.3.1.86
   3-Oxohexadecanoyl-[acyl-carrier protein] + H+ + NADPH <-> R-3-hydroxypalmitoyl-[acyl-carrier protein] + NADP+  (cytosol)
   Genes: WP_069808469.1 or WP_069809180.1 or WP_069810917.1 or WP_069811668.1

26. 3-hydroxyacyl-[acyl-carrier-protein] dehydratase (n-C16:0), EC 4.2.1.59
   R-3-hydroxypalmitoyl-[acyl-carrier protein] -> H2O + Trans-Hexadec-2-enoyl-[acyl-carrier protein]  (cytosol)
   Genes: WP_069811336.1

27. Enoyl-[acyl-carrier-protein] reductase (NADH) (n-C16:0), EC 1.3.1.9
   H+ + NADH + Trans-Hexadec-2-enoyl-[acyl-carrier protein] -> NAD+ + Palmitoyl-ACP (n-C16:0ACP)  (cytosol)
   Genes: WP_069808700.1

28. 3-oxoacyl-[acyl-carrier-protein] synthase (n-C18:0), EC 2.3.1.41
   H+ + Malonyl-[acyl-carrier protein] + Palmitoyl-ACP (n-C16:0ACP) -> 3-Oxooctadecanoyl-[acyl-carrier protein] + Acyl carrier protein + CO2  (cytosol)
   Genes: WP_069810946.1 or WP_069811666.1

29. 3-oxoacyl-[acyl-carrier-protein] reductase (n-C18:0), EC 1.1.1.100
   3-Oxooctadecanoyl-[acyl-carrier protein] + H+ + NADPH <-> (R)-3-Hydroxyoctadecanoyl-[acyl-carrier protein] + NADP+  (cytosol)
   Genes: WP_069808469.1 or WP_069809180.1 or WP_069810917.1 or WP_069811668.1

30. 3-hydroxyacyl-[acyl-carrier-protein] dehydratase (n-C18:0), EC 4.2.1.61
   (R)-3-Hydroxyoctadecanoyl-[acyl-carrier protein] -> H2O + Trans-octadec-2-enoyl-[acyl-carrier protein]  (cytosol)
   Genes: WP_069811336.1

31. Enoyl-[acyl-carrier-protein] reductase (NADH) (n-C18:0), EC 1.3.1.9
   H+ + NADH + Trans-octadec-2-enoyl-[acyl-carrier protein] -> NAD+ + Octadecanoyl-ACP (n-C18:0ACP)  (cytosol)
   Genes: WP_069808700.1

32. Enoyl-[acyl-carrier-protein] reductase (NADPH) (n-C18:0), EC 1.3.1.10
   H+ + NADPH + Trans-octadec-2-enoyl-[acyl-carrier protein] -> NADP+ + Octadecanoyl-ACP (n-C18:0ACP)  (cytosol)
   Genes: WP_069808700.1

33. Acyl-[acyl-carrier-protein] synthetase (n-C14:0), EC 6.2.1.20
   Acyl carrier protein + ATP + Tetradecanoate (n-C14:0) -> AMP + Myristoyl-ACP (n-C14:0ACP) + Diphosphate  (cytosol)

34. Acyl-[acyl-carrier-protein] synthetase  (n-C14:1), EC 6.2.1.20
   Acyl carrier protein + ATP + Tetradecenoate (n-C14:1) -> AMP + Diphosphate + Cis-tetradec-7-enoyl-[acyl-carrier protein] (n-C14:1)  (cytosol)

35. 3-oxoacyl-[acyl-carrier-protein] synthase (n-C16:1), EC 2.3.1.41
   H+ + Malonyl-[acyl-carrier protein] + Cis-tetradec-7-enoyl-[acyl-carrier protein] (n-C14:1) -> 3-oxo-cis-palm-9-eoyl-[acyl-carrier protein] + Acyl carrier protein + CO2  (cytosol)
   Genes: WP_069810946.1 or WP_069811666.1

36. 3-oxoacyl-[acyl-carrier-protein] reductase (n-C16:1), EC 1.1.1.100
   3-oxo-cis-palm-9-eoyl-[acyl-carrier protein] + H+ + NADPH -> (R)-3-hydroxy-cis-palm-9-eoyl-[acyl-carrier protein] + NADP+  (cytosol)
   Genes: WP_069808469.1 or WP_069809180.1 or WP_069810917.1 or WP_069811668.1

37. 3-hydroxyacyl-[acyl-carrier-protein] dehydratase (n-C16:1), EC 4.2.1.61
   (R)-3-hydroxy-cis-palm-9-eoyl-[acyl-carrier protein] -> H2O + Trans-3-cis-9-palmitoleoyl-[acyl-carrier protein]  (cytosol)
   Genes: WP_069811336.1

38. Enoyl-[acyl-carrier-protein] reductase (NADH) (n-C16:1), EC 1.3.1.9
   H+ + NADH + Trans-3-cis-9-palmitoleoyl-[acyl-carrier protein] -> Cis-hexadec-9-enoyl-[acyl-carrier protein] (n-C16:1) + NAD+  (cytosol)
   Genes: WP_069808700.1

39. 3-oxoacyl-[acyl-carrier-protein] synthase (n-C18:1), EC 2.3.1.179
   H+ + Cis-hexadec-9-enoyl-[acyl-carrier protein] (n-C16:1) + Malonyl-[acyl-carrier protein] -> 3-oxo-cis-vacc-11-enoyl-[acyl-carrier protein] + Acyl carrier protein + CO2  (cytosol)
   Genes: WP_069810946.1 or WP_069811666.1

40. 3-oxoacyl-[acyl-carrier-protein] reductase (n-C18:1), EC 1.1.1.100
   3-oxo-cis-vacc-11-enoyl-[acyl-carrier protein] + H+ + NADPH -> (R)-3-hydroxy-cis-vacc-11-enoyl-[acyl-carrier protein] + NADP+  (cytosol)
   Genes: WP_069808469.1 or WP_069809180.1 or WP_069810917.1 or WP_069811668.1

41. 3-hydroxyacyl-[acyl-carrier-protein] dehydratase (n-C18:1), EC 4.2.1.61
   (R)-3-hydroxy-cis-vacc-11-enoyl-[acyl-carrier protein] -> H2O + Trans-3-cis-11-vacceoyl-[acyl-carrier protein]  (cytosol)
   Genes: WP_069811336.1

42. Enoyl-[acyl-carrier-protein] reductase (NADH) (n-C18:1), EC 1.3.1.9
   H+ + NADH + Trans-3-cis-11-vacceoyl-[acyl-carrier protein] -> NAD+ + Cis-octadec-11-enoyl-[acyl-carrier protein] (n-C18:1)  (cytosol)
   Genes: WP_069808700.1

43. Enoyl-[acyl-carrier-protein] reductase (NADPH) (n-C18:1), EC 1.3.1.10
   H+ + NADPH + Trans-3-cis-11-vacceoyl-[acyl-carrier protein] -> NADP+ + Cis-octadec-11-enoyl-[acyl-carrier protein] (n-C18:1)  (cytosol)
   Genes: WP_069808700.1

44. Acyl-[acyl-carrier-protein] synthetase  (n-C16:0), EC 6.2.1.20
   Acyl carrier protein + ATP + Hexadecanoate (n-C16:0) -> AMP + Palmitoyl-ACP (n-C16:0ACP) + Diphosphate  (cytosol)

45. Acyl-[acyl-carrier-protein] synthetase  (n-C16:1)
   Acyl carrier protein + ATP + Hexadecenoate (n-C16:1) -> AMP + Cis-hexadec-9-enoyl-[acyl-carrier protein] (n-C16:1) + Diphosphate  (cytosol)

46. Acyl-[acyl-carrier-protein] synthetase  (n-C18:1)
   Acyl carrier protein + ATP + Octadecenoate (n-C18:1) -> AMP + Cis-octadec-11-enoyl-[acyl-carrier protein] (n-C18:1) + Diphosphate  (cytosol)

47. Acyl-[acyl-carrier-protein] synthetase  (n-C18:0), EC 6.2.1.20
   Acyl carrier protein + ATP + Octadecanoate (n-C18:0) -> AMP + Octadecanoyl-ACP (n-C18:0ACP) + Diphosphate  (cytosol)

48. Acyl-[acyl-carrier-protein] synthetase  (n-C12:0), EC 6.2.1.
   Acyl carrier protein + ATP + Dodecanoate (n-C12:0) -> AMP + Dodecanoyl-ACP (n-C12:0ACP) + Diphosphate  (cytosol)

49. Enoyl-[acyl-carrier-protein] reductase (NADPH) (n-C16:1), EC 1.3.1.10
   H+ + NADPH + Trans-3-cis-9-palmitoleoyl-[acyl-carrier protein] -> Cis-hexadec-9-enoyl-[acyl-carrier protein] (n-C16:1) + NADP+  (cytosol)
   Genes: WP_069808700.1

50. Enoyl-[acyl-carrier-protein] reductase (NADPH) (n-C16:0), EC 1.3.1.10
   H+ + NADPH + Trans-Hexadec-2-enoyl-[acyl-carrier protein] -> NADP+ + Palmitoyl-ACP (n-C16:0ACP)  (cytosol)
   Genes: WP_069808700.1

51. Enoyl-[acyl-carrier-protein] reductase (NADPH) (n-C14:0), EC 2.3.1.86
   H+ + NADPH + Trans-Tetradec-2-enoyl-[acyl-carrier protein] -> Myristoyl-ACP (n-C14:0ACP) + NADP+  (cytosol)
   Genes: WP_069808700.1

52. Enoyl-[acyl-carrier-protein] reductase (NADPH) (n-C12:0), EC 2.3.1.86
   H+ + NADPH + Trans-Dodec-2-enoyl-[acyl-carrier protein] -> Dodecanoyl-ACP (n-C12:0ACP) + NADP+  (cytosol)
   Genes: WP_069808700.1

53. Enoyl-[acyl-carrier-protein] reductase (NADPH) (n-C10:0), EC 2.3.1.86
   H+ + NADPH + Trans-Dec-2-enoyl-[acyl-carrier protein] -> Decanoyl-ACP (n-C10:0ACP) + NADP+  (cytosol)
   Genes: WP_069808700.1

54. Trans-2-decenoyl-ACP isomerase
   Trans-Dec-2-enoyl-[acyl-carrier protein] <-> Cis-dec-3-enoyl-[acyl-carrier protein] (n-C10:1)  (cytosol)
   Genes: WP_069811336.1

55. 3-oxoacyl-[acyl-carrier-protein] synthase (n-C12:1), EC 2.3.1.41
   Cis-dec-3-enoyl-[acyl-carrier protein] (n-C10:1) + H+ + Malonyl-[acyl-carrier protein] -> 3-oxo-cis-dodec-5-enoyl-[acyl-carrier protein] + Acyl carrier protein + CO2  (cytosol)
   Genes: WP_069810946.1 or WP_069811666.1

56. 3-oxoacyl-[acyl-carrier-protein] reductase (n-C12:1), EC 1.1.1.100
   3-oxo-cis-dodec-5-enoyl-[acyl-carrier protein] + H+ + NADPH -> (R)-3-hydroxy-cis-dodec-5-enoyl-[acyl-carrier protein] + NADP+  (cytosol)
   Genes: WP_069808469.1 or WP_069809180.1 or WP_069810917.1 or WP_069811668.1

57. 3-hydroxyacyl-[acyl-carrier-protein] dehydratase (n-C12:1), EC 4.2.1.61
   (R)-3-hydroxy-cis-dodec-5-enoyl-[acyl-carrier protein] -> H2O + Trans-3-cis-5-dodecenoyl-[acyl-carrier protein]  (cytosol)
   Genes: WP_069811336.1

58. Enoyl-[acyl-carrier-protein] reductase (NADH) (n-C12:1), EC 1.3.1.9
   H+ + NADH + Trans-3-cis-5-dodecenoyl-[acyl-carrier protein] -> Cis-dodec-5-enoyl-[acyl-carrier protein] (n-C12:1) + NAD+  (cytosol)
   Genes: WP_069808700.1

59. 3-oxoacyl-[acyl-carrier-protein] synthase (n-C14:1), EC 2.3.1.41
   Cis-dodec-5-enoyl-[acyl-carrier protein] (n-C12:1) + H+ + Malonyl-[acyl-carrier protein] -> 3-oxo-cis-myristol-7-eoyl-[acyl-carrier protein] + Acyl carrier protein + CO2  (cytosol)
   Genes: WP_069810946.1 or WP_069811666.1

60. 3-oxoacyl-[acyl-carrier-protein] reductase (n-C14:1), EC 1.1.1.100
   3-oxo-cis-myristol-7-eoyl-[acyl-carrier protein] + H+ + NADPH -> (R)-3-hydroxy-cis-myristol-7-eoyl-[acyl-carrier protein] + NADP+  (cytosol)
   Genes: WP_069808469.1 or WP_069809180.1 or WP_069810917.1 or WP_069811668.1

61. 3-hydroxyacyl-[acyl-carrier-protein] dehydratase (n-C14:1), EC 4.2.1.61
   (R)-3-hydroxy-cis-myristol-7-eoyl-[acyl-carrier protein] -> H2O + Trans-3-cis-7-myristoleoyl-[acyl-carrier protein]  (cytosol)
   Genes: WP_069811336.1

62. Enoyl-[acyl-carrier-protein] reductase (NADH) (n-C14:1), EC 1.3.1.9
   H+ + NADH + Trans-3-cis-7-myristoleoyl-[acyl-carrier protein] -> NAD+ + Cis-tetradec-7-enoyl-[acyl-carrier protein] (n-C14:1)  (cytosol)
   Genes: WP_069808700.1

63. Enoyl-[acyl-carrier-protein] reductase (NADPH) (n-C14:1), EC 1.3.1.10
   H+ + NADPH + Trans-3-cis-7-myristoleoyl-[acyl-carrier protein] -> NADP+ + Cis-tetradec-7-enoyl-[acyl-carrier protein] (n-C14:1)  (cytosol)
   Genes: WP_069808700.1

64. Enoyl-[acyl-carrier-protein] reductase (NADPH) (n-C12:1), EC 1.3.1.10
   H+ + NADPH + Trans-3-cis-5-dodecenoyl-[acyl-carrier protein] -> Cis-dodec-5-enoyl-[acyl-carrier protein] (n-C12:1) + NADP+  (cytosol)
   Genes: WP_069808700.1

65. Enoyl-[acyl-carrier-protein] reductase (NADPH) (n-C8:0), EC 2.3.1.86
   H+ + NADPH + Trans-Oct-2-enoyl-[acyl-carrier protein] -> NADP+ + Octanoyl-ACP (n-C8:0ACP)  (cytosol)
   Genes: WP_069808700.1

66. Enoyl-[acyl-carrier-protein] reductase (NADPH) (n-C6:0), EC 2.3.1.86
   H+ + NADPH + Trans-Hex-2-enoyl-[acyl-carrier protein] -> Hexanoyl-ACP (n-C6:0ACP) + NADP+  (cytosol)
   Genes: WP_069808700.1

67. Enoyl-[acyl-carrier-protein] reductase (NADPH) (n-C4:0), EC 2.3.1.86
   But-2-enoyl-[acyl-carrier protein] + H+ + NADPH -> Butyryl-ACP (n-C4:0ACP) + NADP+  (cytosol)
   Genes: WP_069808700.1

68. D-alanine-D-alanine ligase (reversible), EC 6.3.2.4
   2 D-Alanine + ATP <-> ADP + D-Alanyl-D-alanine + H+ + Phosphate  (cytosol)
   Genes: WP_069809106.1 or WP_069811133.1

69. UDP-N-acetylmuramoyl-L-alanyl-D-glutamyl-meso-2,6-diaminopimeloyl-D-alanyl-D-alanine synthetase, EC 6.3.2.10
   D-Alanyl-D-alanine + ATP + UDP-N-acetylmuramoyl-L-alanyl-D-gamma-glutamyl-meso-2,6-diaminopimelate -> ADP + H+ + Phosphate + UDP-N-acetylmuramoyl-L-alanyl-D-glutamyl-meso-2,6-diaminopimeloyl-D-alanyl-D-alanine  (cytosol)
   Genes: WP_069811145.1

70. Phospho-N-acetylmuramoyl-pentapeptide-transferase (meso-2,6-diaminopimelate), EC 2.7.8.13
   Undecaprenyl phosphate + UDP-N-acetylmuramoyl-L-alanyl-D-glutamyl-meso-2,6-diaminopimeloyl-D-alanyl-D-alanine -> Undecaprenyl-diphospho-N-acetylmuramoyl-L-alanyl-D-glutamyl-meso-2,6-diaminopimeloyl-D-alanyl-D-alanine + UMP  (cytosol)
   Genes: WP_069811142.1

71. UDP-N-acetylglucosamine-N-acetylmuramyl-(pentapeptide)pyrophosphoryl-undecaprenol N-acetylglucosamine transferase, EC 2.4.1.227
   UDP-N-acetyl-D-glucosamine + Undecaprenyl-diphospho-N-acetylmuramoyl-L-alanyl-D-glutamyl-meso-2,6-diaminopimeloyl-D-alanyl-D-alanine -> H+ + Undecaprenyl-diphospho-N-acetylmuramoyl-(N-acetylglucosamine)-L-ala-D-glu-meso-2,6-diaminopimeloyl-D-ala-D-ala + UDP  (cytosol)
   Genes: WP_069811137.1

72. Fatty-acid-CoA thioesterase (hexadecanoate), EC 3.1.2.22
   H2O + Palmitoyl-CoA (n-C16:0CoA) -> CoA + H+ + Hexadecanoate (n-C16:0)  (cytosol)

73. Fatty-acid-CoA thioesterase (octadecenoate)
   H2O + Octadecenoyl-CoA (n-C18:1CoA) -> CoA + H+ + Octadecenoate (n-C18:1)  (cytosol)

74. Fatty-acid-CoA ligase (tetradecenoate transport via vectoral Co-A coupling)
   ATP [cytosol] + CoA [cytosol] + H+ [periplasm] + Tetradecenoate (n-C14:1) [periplasm] -> AMP [cytosol] + H+ [cytosol] + Diphosphate [cytosol] + Tetradecenoyl-CoA (n-C14:1CoA) [cytosol]

75. Fatty-acid-CoA thioesterase (tetradecenoate)
   H2O + Tetradecenoyl-CoA (n-C14:1CoA) -> CoA + H+ + Tetradecenoate (n-C14:1)  (cytosol)

76. Fatty-acid-CoA ligase (hexadecenoate transport via vectoral Co-A coupling)
   ATP [cytosol] + CoA [cytosol] + H+ [periplasm] + Hexadecenoate (n-C16:1) [periplasm] -> AMP [cytosol] + H+ [cytosol] + Hexadecenoyl-CoA (n-C16:1CoA) [cytosol] + Diphosphate [cytosol]

77. Fatty-acid-CoA thioesterase (hexadecenoate)
   H2O + Hexadecenoyl-CoA (n-C16:1CoA) -> CoA + H+ + Hexadecenoate (n-C16:1)  (cytosol)

78. Fatty-acid-CoA ligase (octadecanoate transport via vectoral Co-A coupling)
   ATP [cytosol] + CoA [cytosol] + H+ [periplasm] + Octadecanoate (n-C18:0) [periplasm] -> AMP [cytosol] + H+ [cytosol] + Diphosphate [cytosol] + Stearoyl-CoA (n-C18:0CoA) [cytosol]

79. Fatty-acid-CoA thioesterase (octadecanoate), EC 3.1.2.2
   H2O + Stearoyl-CoA (n-C18:0CoA) -> CoA + H+ + Octadecanoate (n-C18:0)  (cytosol)

80. Glucosamine-1-phosphate N-acetyltransferase, EC 2.3.1.157
   Acetyl-CoA + D-Glucosamine 1-phosphate -> N-Acetyl-D-glucosamine 1-phosphate + CoA + H+  (cytosol)
   Genes: WP_069808602.1 or WP_069810079.1

81. UDP-N-acetylglucosamine diphosphorylase, EC 2.7.7.23
   N-Acetyl-D-glucosamine 1-phosphate + H+ + UTP -> Diphosphate + UDP-N-acetyl-D-glucosamine  (cytosol)
   Genes: WP_069808602.1 or WP_069810079.1

82. UDP-N-acetylglucosamine:undecaprenylphosphate N-acetylglucosamine -1-phosphate transferase
   UDP-N-acetyl-D-glucosamine + Undecaprenyl phosphate -> UMP + Undecaprenyl diphospho N-acetyl-glucosamine  (cytosol)

83. UDP-N-acetylglucosamine 1-carboxyvinyltransferase, EC 2.5.1.7
   Phosphoenolpyruvate + UDP-N-acetyl-D-glucosamine -> Phosphate + UDP-N-acetyl-3-O-(1-carboxyvinyl)-D-glucosamine  (cytosol)
   Genes: WP_069810311.1

84. UDP-N-acetylenolpyruvoylglucosamine reductase, EC 1.3.1.98
   H+ + NADPH + UDP-N-acetyl-3-O-(1-carboxyvinyl)-D-glucosamine -> NADP+ + UDP-N-acetylmuramate  (cytosol)
   Genes: WP_069809725.1

85. UDP-N-acetylmuramoyl-L-alanine synthetase, EC 6.3.2.8
   L-Alanine + ATP + UDP-N-acetylmuramate -> ADP + H+ + Phosphate + UDP-N-acetylmuramoyl-L-alanine  (cytosol)
   Genes: WP_069811135.1

86. UDP-N-acetylmuramoyl-L-alanyl-D-glutamate synthetase, EC 6.3.2.9
   ATP + D-Glutamate + UDP-N-acetylmuramoyl-L-alanine -> ADP + H+ + Phosphate + UDP-N-acetylmuramoyl-L-alanyl-D-glutamate  (cytosol)
   Genes: WP_069811140.1

87. UDP-N-acetylmuramoyl-L-alanyl-D-glutamyl-meso-2,6-diaminopimelate synthetase, EC 6.3.2.13
   Meso-2,6-Diaminoheptanedioate + ATP + UDP-N-acetylmuramoyl-L-alanyl-D-glutamate -> ADP + H+ + Phosphate + UDP-N-acetylmuramoyl-L-alanyl-D-gamma-glutamyl-meso-2,6-diaminopimelate  (cytosol)
   Genes: WP_069811147.1

88. Glucose-1-phosphate thymidylyltransferase, EC 2.7.7.24
   DTTP + D-Glucose 1-phosphate + H+ -> DTDPglucose + Diphosphate  (cytosol)
   Genes: WP_069808653.1

89. DTDPglucose 4,6-dehydratase, EC 4.2.1.46
   DTDPglucose -> DTDP-4-dehydro-6-deoxy-D-glucose + H2O  (cytosol)
   Genes: WP_069808559.1 or WP_069808656.1

90. DTDP-4-dehydrorhamnose 3,5-epimerase, EC 5.1.3.13
   DTDP-4-dehydro-6-deoxy-D-glucose -> DTDP-4-dehydro-6-deoxy-L-mannose  (cytosol)
   Genes: WP_069808654.1

91. DTDP-4-dehydrorhamnose reductase, EC 1.1.1.133
   DTDP-4-dehydro-6-deoxy-L-mannose + H+ + NADPH -> DTDP-L-rhamnose + NADP+  (cytosol)
   Genes: WP_069808655.1

92. UTP-glucose-1-phosphate uridylyltransferase (irreversible), EC 2.7.7.9
   D-Glucose 1-phosphate + H+ + UTP -> Diphosphate + UDPglucose  (cytosol)
   Genes: WP_069810079.1

93. UDPglucose 6-dehydrogenase, EC 1.1.1.22
   H2O + 2 NAD+ + UDPglucose -> 3 H+ + 2 NADH + UDP-D-glucuronate  (cytosol)
   Genes: WP_069809309.1

94. Glutamine-fructose-6-phosphate transaminase, EC 2.6.1.16
   D-Fructose 6-phosphate + L-Glutamine -> D-Glucosamine 6-phosphate + L-Glutamate  (cytosol)
   Genes: WP_069808452.1

95. Phosphoglucosamine mutase, EC 5.4.2.10
   D-Glucosamine 1-phosphate <-> D-Glucosamine 6-phosphate  (cytosol)

96. Glutamate racemase, EC 5.1.1.3
   D-Glutamate <-> L-Glutamate  (cytosol)
   Genes: WP_069808634.1

97. Mannose-1-phosphate guanylyltransferase (GDP), EC 2.7.7.22
   GDP + H+ + D-Mannose 1-phosphate -> GDP-D-mannose + Phosphate  (cytosol)
   Genes: WP_069808657.1 or WP_069810369.1 or WP_069810983.1

98. GDP-mannose mannosyl hydrolase
   GDP-D-mannose + H2O -> GDP + H+ + D-Mannose  (cytosol)
   Genes: WP_069808744.1

99. Murein D,D-carboxypeptidase (murein5px4p) (periplasm), EC 3.4.16.4
   H2O + Two disacharide linked murein units, pentapeptide crosslinked tetrapeptide (A2pm->D-ala) (middle of chain) -> D-Alanine + Two disacharide linked murein units, tetrapeptide corsslinked tetrapeptide (A2pm->D-ala) (middle of chain)  (extracellular space)
   Genes: WP_069809217.1

100. Murein D,D-carboxypeptidase (murein5px4px4p) (periplasm), EC 3.4.16.4
   H2O + Three disacharide linked murein units (pentapeptide crosslinked tetrapeptide (A2pm->D-ala) tetrapeptide corsslinked tetrapeptide (A2pm->D-ala)) (middle of chain) -> D-Alanine + Three disacharide linked murein units (tetrapeptide crosslinked tetrapeptide (A2pm->D-ala) & tetrapeptide corsslinked tetrapeptide (A2pm->D-ala)) (middle of chain)  (extracellular space)
   Genes: WP_069809217.1

101. Murein D,D-carboxypeptidase (murein5p5p) (periplasm), EC 3.4.16.4
   H2O + Two linked disacharide pentapeptide murein units (uncrosslinked, middle of chain) -> D-Alanine + Two linked disacharide pentapeptide and tetrapeptide murein units (uncrosslinked, middle of chain)  (extracellular space)
   Genes: WP_069809217.1

102. Murein D,D-carboxypeptidase (murein5p4p) (periplasm), EC 3.4.16.4
   H2O + Two linked disacharide pentapeptide and tetrapeptide murein units (uncrosslinked, middle of chain) -> D-Alanine + Two linked disacharide tetrapeptide murein units (uncrosslinked, middle of chain)  (extracellular space)
   Genes: WP_069809217.1

103. Murein D,D-carboxypeptidase (murein5p3p) (periplasm), EC 3.4.16.4
   H2O + Two linked disacharide pentapeptide and tripeptide murein units (uncrosslinked, middle of chain) -> D-Alanine + Two linked disacharide tetrapeptide and tripeptide murein units (uncrosslinked, middle of chain)  (extracellular space)
   Genes: WP_069809217.1

104. Myo-inositol 1-phosphatase, EC 3.1.3.25
   H2O + 1D-myo-Inositol 1-phosphate -> Myo-Inositol + Phosphate  (cytosol)
   Genes: WP_069808818.1 or WP_069809022.1

105. Undecaprenyl-diphosphatase
   H2O + Undecaprenyl diphosphate -> H+ + Phosphate + Undecaprenyl phosphate  (cytosol)
   Genes: WP_069808682.1

106. Undecaprenyl phosphate 4-amino-4-deoxy L-arabinose synthase
   Undecaprenyl phosphate + Uridine 5''-diphospho-{beta}-4-deoxy-4-amino-L-arabinose -> Undecaprenyl phosphate-4-amino-4-deoxy-L-arabinose + UDP  (cytosol)
   Genes: WP_069808664.1 or WP_069808715.1

107. Undecaprenyl-diphosphatase (periplasm)
   H2O + Undecaprenyl diphosphate -> H+ + Phosphate + Undecaprenyl phosphate  (periplasm)

108. UDPgalactopyranose mutase, EC 5.4.99.9
   UDPgalactose -> UDP-D-galacto-1,4-furanose  (cytosol)
   Genes: WP_069808563.1

Genes: WP_069811336.1, WP_069808469.1, WP_069809180.1, WP_069810917.1, WP_069811668.1, WP_069810946.1, WP_069811666.1, WP_069809106.1, WP_069811133.1, WP_069808700.1, WP_069808602.1, WP_069810079.1, WP_069808653.1, WP_069808744.1, WP_069808452.1, WP_069808634.1, WP_069808657.1, WP_069810369.1, WP_069810983.1, WP_069809217.1, WP_069808818.1, WP_069809022.1, WP_069811142.1, WP_069808654.1, WP_069808655.1, WP_069808559.1, WP_069808656.1, WP_069811147.1, WP_069810311.1, WP_069811137.1, WP_069811140.1, WP_069811135.1, WP_069809725.1, WP_069808682.1, WP_069808563.1, WP_069809309.1, WP_069811145.1, WP_069808664.1, WP_069808715.1

Subsystem: Cell Envelope Biosynthesis